Pathway: RNA degradation - Mycoplasma yeatsii
KEGG pathway myt03018
Organism: Mycoplasma yeatsii (Prokaryotes > Bacteria > Mycoplasmatota > Mycoplasma)
Derived from the reference map by orthology, which does not show that the pathway is active here.
Class: Genetic Information Processing > Folding, sorting and degradation

The correct processing, quality control and turnover of cellular RNA molecules are critical to many aspects in the expression of genetic information. In eukaryotes, two major pathways of mRNA decay exist and both pathways are initiated by poly(A) shortening of the mRNA. In the 5' to 3' pathway, this is followed by decapping which then permits the 5' to 3' exonucleolytic degradation of transcripts. In the 3' to 5' pathway, the exosome, a large multisubunit complex, plays a key role. The exosome exists in archaeal cells, too. In bacteria, endoribonuclease E, a key enzyme involved in RNA decay and processing, organizes a protein complex called degradosome. RNase E or R interacts with the phosphate-dependent exoribonuclease polynucleotide phosphorylase, DEAD-box helicases, and additional factors in the RNA-degrading complex.

Genes:
* eno (MYE_02465): enolase [K01689; EC 4.2.1.11]
* rnr (MYE_02375): ribonuclease R [K12573; EC 3.1.13.1]
* rny (MYE_01820): ribonuclease Y [K18682; EC 3.1.-.-]
* rnjA (MYE_02795): ribonuclease J1 [K12574; EC 3.1.-.-]
* rnj2 (MYE_02110): mRNA degradation ribonuclease J2 [K12574; EC 3.1.-.-]
* pfk (MYE_03080): 6-phosphofructokinase [K00850; EC 2.7.1.11]
* dnaK (MYE_01480): molecular chaperone DnaK [K04043]
